A KEGG organism pathway
Organism: Ictidomys tridecemlineatus (thirteen-lined ground squirrel) (Eukaryotes > Animals > Mammals > Rodents)
Projected from a reference pathway through KEGG orthologs, so not all of it need apply to this organism.

## Genes
- Eif2s1 (101957131): translation initiation factor 2 subunit 1 [K03237]
- Eif2s2 (101978693): translation initiation factor 2 subunit 2 [K03238]
- Eif2b1 (101972872): translation initiation factor eIF-2B subunit alpha [K03239]
- Eif2b5 (101963433): translation initiation factor eIF-2B subunit epsilon [K03240]
- Eif2b3 (101966563): translation initiation factor eIF-2B subunit gamma [K03241]
- Eif2s3 (101968069): translation initiation factor 2 subunit 3 [K03242]
- Eif2b4 (101968410): translation initiation factor eIF-2B subunit delta [K03680]
- Eif2b2 (101957794): translation initiation factor eIF-2B subunit beta [K03754]
- Hspa9 (101965640): molecular chaperone DnaK [K04043]
- Hspd1 (101962853): chaperonin GroEL [K04077; EC 5.6.1.7]
- 101964156: chaperonin GroEL [K04077; EC 5.6.1.7]
- 101975245: molecular chaperone HtpG [K04079]
- Hsp90ab1 (101975653): heat shock protein HSP 90-beta [K04079]
- Hsp90aa1 (101976233): heat shock protein HSP 90-alpha [K04079]
- 101976555: molecular chaperone HtpG [K04079]
- 101958119: cyclic AMP-dependent transcription factor ATF-4 [K04374]
- Atf4 (101961798): cyclic AMP-dependent transcription factor ATF-4 [K04374]
- Ddit3 (101971356): DNA damage-inducible transcript 3 protein [K04452]
- 101959922: tumor necrosis factor receptor superfamily member 10A/B [K04722]
- Ppp1cb (101961510): serine/threonine-protein phosphatase PP1-beta catalytic subunit [K06269; EC 3.1.3.16]
- Ppp1cc (101966333): serine/threonine-protein phosphatase PP1-gamma catalytic subunit [K06269; EC 3.1.3.16]
- Ppp1ca (101974405): serine/threonine-protein phosphatase PP1-alpha catalytic subunit [K06269; EC 3.1.3.16]
- Mtor (101978245): serine/threonine-protein kinase mTOR [K07203; EC 2.7.11.1]
- Rptor (101955606): regulatory-associated protein of mTOR isoform X1 [K07204]
- Chac2 (101959693): glutathione-specific gamma-glutamylcyclotransferase 2 [K07232; EC 4.3.2.7]
- 101962540: glutathione-specific gamma-glutamylcyclotransferase [K07232; EC 4.3.2.7]
- Chac1 (101964142): glutathione-specific gamma-glutamylcyclotransferase 1 [K07232; EC 4.3.2.7]
- Mlst8 (101965489): target of rapamycin complex subunit LST8 isoform X3 [K08266]
- Ddit4 (101975221): DNA damage-inducible transcript 4 protein [K08270]
- Gabarapl2 (101966083): gamma-aminobutyric acid receptor-associated protein-like 2 isoform X1 [K08341]
- Gabarap (101969316): GABA(A) receptor-associated protein [K08341]
- Gabarapl1 (101976524): gamma-aminobutyric acid receptor-associated protein-like 1 [K08341]
- Lonp1 (101955015): ATP-dependent Lon protease [K08675; EC 3.4.21.53]
- Eif2ak3 (101976950): (RefSeq) eukaryotic translation initiation factor 2-alpha kinase 3 isoform X1 [K08860; EC 2.7.11.1]
- Hspa5 (101974907): endoplasmic reticulum chaperone BiP [K09490; EC 5.6.1.10]
- Pmaip1 (101970631): phorbol-12-myristate-13-acetate-induced protein 1 [K10131]
- Telo2 (101976947): telomere length regulation protein TEL2 homolog [K11137]
- Ppp1r15a (101978047): protein phosphatase 1 regulatory subunit 15A [K14019]
- Akt1s1 (101967230): proline-rich AKT1 substrate 1 isoform X1 [K16184]
- Eif2ak1 (101978257): (RefSeq) eukaryotic translation initiation factor 2-alpha kinase 1 [K16194; EC 2.7.11.1]
- Eif2ak2 (101973569): (RefSeq) interferon-induced, double-stranded RNA-activated protein kinase isoform X1 [K16195; EC 2.7.11.1]
- Eif2ak4 (101977043): (RefSeq) eIF-2-alpha kinase GCN2 [K16196; EC 2.7.11.1]
- Ppp1r15b (101960688): protein phosphatase 1 regulatory subunit 15B [K17558]
- Trib3 (101977894): (RefSeq) tribbles homolog 3 [K19518]
- Grb10 (101962141): growth factor receptor-bound protein 10 isoform X2 [K20064]
- Deptor (101968673): DEP domain-containing mTOR-interacting protein [K20402]
- Tti1 (101960014): TELO2-interacting protein 1 homolog [K20403]
- Fgf21 (101975438): fibroblast growth factor 21 [K22429]
- Chchd2 (101976635): coiled-coil-helix-coiled-coil-helix domain-containing protein 2 [K22758]
- 110597370: coiled-coil-helix-coiled-coil-helix domain-containing protein 2 [K22758]
- Chchd10 (101966546): coiled-coil-helix-coiled-coil-helix domain-containing protein 10 [K22759]
- 101967963: coiled-coil-helix-coiled-coil-helix domain-containing protein 10 [K22759]
- Oma1 (101955585): metalloendopeptidase OMA1, mitochondrial [K23010; EC 3.4.24.-]

This pathway is Integrated stress response (ISR) signaling pathway - Ictidomys tridecemlineatus (thirteen-lined ground squirrel).
KEGG pathway iti04156
Class: Cellular Processes > Cell growth and death
